Pathway: Mycolic acid biosynthesis - Porphyrobacter sp. LM 6
KEGG pathway porl00074
Organism: Porphyrobacter sp. LM 6 (Prokaryotes > Bacteria > Alphaproteobacteria > Porphyrobacter)
Genes are placed on KEGG's reference pathway by orthology. The organism may not use every step.
Class: Metabolism > Lipid metabolism

Mycolic acids are alpha-alkyl, beta-hydroxy long-chain fatty acids, which are essential components of the cell walls of mycobacteria and related bacteria such as Nocardia and Rhodococcus. The structures of mycolic acids are composed of a meromycolic chain and an alpha-branch. Functional groups and carbon chain lengths vary depending on the genus, species and strain levels of bacteria. Corynebacteria also synthesize mycolic acids, called corynomycolic acids, which are shorter and less modified than mycobacterial mycolic acids. In mycobacteria, the biosynthetic pathway starts with de novo synthesis and elongation of fatty acids by FAS I and FAS II, respectively. FAS II products undergo further elongation, desaturation and modification to produce meromycolic acids, while carboxylation of very-long-chain acyl-CoA further elongated by FAS I yields carboxyacyl-CoA (alpha-branch). Mycolic beta-ketoester formed by condensation of the activated meromycolic chain and the carboxylated acyl chain, upon reduction, leads to the mature mycolate, TMM (trehalose monomycolate). Mycolyltransferase (Ag85) then catalyzes the transfer of a mycolate from TMM to the cell wall arabinogalactan and to other TMMs to form mAGP and TDM (trehalose dimycolate), respectively.

Reactions:
- Malonyl-CoA + Acyl-carrier protein => Malonyl-[acyl-carrier protein]. Malonyl-CoA + Acyl-carrier protein <=> CoA + Malonyl-[acyl-carrier protein] (R01626, EC 2.3.1.39). Catalysed by [acyl-carrier-protein] S-malonyltransferase: BG023_112142.
- Apo-[acyl-carrier protein] => Acyl-carrier protein. CoA + Apo-[acyl-carrier protein] <=> Adenosine 3',5'-bisphosphate + Acyl-carrier protein (R01625, EC 2.7.8.7). Catalysed by holo-[acyl-carrier protein] synthase: BG023_111449.

Compounds on the reference map, across all species:
Acetyl-CoA; D-Glucose; Malonyl-CoA; Acyl-carrier protein; alpha,alpha-Trehalose; Malonyl-[acyl-carrier protein]; Long-chain acyl-CoA; Apo-[acyl-carrier protein]; Long-chain acyl-[acyl-carrier protein]; Very-long-chain acyl-CoA; Glucose monomycolate; Very-long-chain alpha-carboxyacyl-CoA; Long-chain 3-oxoacyl-[acyl-carrier protein]; Long-chain (3R)-3-hydroxyacyl-[acyl-carrier protein]; Long-chain trans-2-enoyl-[acyl-carrier protein]; Very-long-chain acyl-[acyl-carrier protein]; Very-long-chain 3-oxoacyl-[acyl-carrier protein]; Very-long-chain (3R)-3-hydroxyacyl-[acyl-carrier protein]; Very-long-chain trans-2-enoyl-[acyl-carrier protein]; Ultra-long-chain mono-unsaturated acyl-[acyl-carrier protein]; Ultra-long-chain mono-unsaturated 3-oxo-fatty acyl-[acyl-carrier protein]; Ultra-long-chain mono-unsaturated (3R)-3-hydroxyacyl-[acyl-carrier protein]; Ultra-long-chain mono-unsaturated trans-2-enoyl-[acyl-carrier protein]; Ultra-long-chain di-unsaturated acyl-[acyl-carrier protein]; Ultra-long-chain di-unsaturated 3-oxo-fatty acyl-[acyl-carrier protein]; Ultra-long-chain di-unsaturated (3R)-3-hydroxyacyl-[acyl-carrier protein]; Ultra-long-chain di-unsaturated trans-2-enoyl-[acyl-carrier protein]; Meromycolic acid; Meromycoloyl-[acp Pks13]; Trehalose mycolic-beta-ketoester; Trehalose monomycolate; Trehalose dimycolate; Mycolic acid; mAGP

Related pathways:
- Fatty acid biosynthesis; Starch and sucrose metabolism
